One subsystem of Hypericibacter-adhaerens (paromita98/RECONSTRUCTION-OF-GENOME-SCALE-METABOLIC-MODEL), a genome-scale metabolic model of Hypericibacter adhaerens: 21 reactions and 3 genes.

reaction | equation | compartment | EC | gene rule | PMID
GTP 7,8-8,9-dihydrolase | H2O + GTP -> 2 H+ + Formate + 7,8-Dihydroneopterin 3'-triphosphate | cytosol | 3.5.4.16 | NZ_CP042582_1_687850_687293 | -
formamidopyrimidine nucleoside triphosphate amidohydrolase | H2O + Formamidopyrimidine nucleoside triphosphate <-> H+ + Formate + 2,5-Diaminopyrimidine nucleoside triphosphate | cytosol | 3.5.4.16 | NZ_CP042582_1_687850_687293 | -
2,5-Diaminopyrimidine nucleoside triphosphate mutase | 2,5-Diaminopyrimidine nucleoside triphosphate <-> 2,5-Diamino-6-(5'-triphosphoryl-3',4'-trihydroxy-2'-oxopentyl)- amino-4-oxopyrimidine | cytosol | 3.5.4.16 | NZ_CP042582_1_687850_687293 | -
2-Amino-4-hydroxy-6-(erythro-1,2,3-trihydroxypropyl) dihydropteridine triphosphate hydrolase | 2,5-Diamino-6-(5'-triphosphoryl-3',4'-trihydroxy-2'-oxopentyl)- amino-4-oxopyrimidine -> H2O + 7,8-Dihydroneopterin 3'-triphosphate | cytosol | 3.5.4.16 | NZ_CP042582_1_687850_687293 | -
2-Amino-4-hydroxy-6-(erythro-1,2,3-trihydroxypropyl) dihydropteridine triphosphate phosphohydrolase (alkaline optimum) | 3 H2O + 7,8-Dihydroneopterin 3'-triphosphate -> 3 Phosphate + 2 H+ + Dihydroneopterin | cytosol | 3.1.3.2, 3.1.3.1 | NZ_CP042582_1_3743308_3743949 or NZ_CP042582_1_4198372_4200036 | -
2-amino-4-hydroxy-6-(D-erythro-1,2,3-trihydroxypropyl)-7,8-dihydropteridine glycolaldehyde-lyase | Dihydroneopterin -> Glycolaldehyde + 6-hydroxymethyl dihydropterin | cytosol | 4.1.2.25 | - | -
2-amino-4-hydroxy-6-hydroxymethyl-7,8-dihydropteridine:4-aminobenzoate 2-amino-4-hydroxydihydropteridine-6-methenyltransferase | ABEE + 6-hydroxymethyl dihydropterin -> H2O + Dihydropteroate | cytosol | 2.5.1.15 | - | -
7,8-dihydropteroate:L-glutamate ligase (ADP-forming) | ATP + L-Glutamate + Dihydropteroate -> Phosphate + H+ + ADP + Dihydrofolate | cytosol | 6.3.2.12 | - | -
5,6,7,8-Tetrahydrofolate:NAD+ oxidoreductase | NAD + Tetrahydrofolate <-> H+ + NADH + Dihydrofolate | cytosol | 1.5.1.3, 1.5.1.4 | - | -
5,6,7,8-Tetrahydrofolate:NADP+ oxidoreductase | NADP + Tetrahydrofolate <-> H+ + NADPH + Dihydrofolate | cytosol | 1.5.1.3, 1.5.1.4 | - | -
Dihydrofolate:NAD+ oxidoreductase | NAD + Dihydrofolate <-> H+ + NADH + Folate | cytosol | 1.5.1.3, 1.5.1.4 | - | -
Dihydrofolate:NADP+ oxidoreductase | H+ + NADPH + Folate -> NADP + Dihydrofolate | cytosol | 1.5.1.3, 1.5.1.4 | - | -
5,6,7,8-tetrahydrofolate:NADP+ oxidoreductase | 2 H+ + 2 NADPH + Folate -> 2 NADP + Tetrahydrofolate | cytosol | 1.5.1.3, 1.5.1.4 | - | -
5,6,7,8-Tetrahydrofolate:NAD+ oxidoreductase | 2 H+ + 2 NADH + Folate -> 2 NAD + Tetrahydrofolate | cytosol | 1.5.1.3, 1.5.1.4 | - | -
GTP 8,9-hydrolase | H2O + GTP -> H+ + Formamidopyrimidine nucleoside triphosphate | cytosol | 3.5.4.16 | NZ_CP042582_1_687850_687293 | -
Glycerone phosphate phosphohydrolase (alkaline optimum) | H2O + Glycerone-phosphate -> Phosphate + Glycerone | cytosol | 3.1.3.2 | NZ_CP042582_1_3743308_3743949 or NZ_CP042582_1_4198372_4200036 | -
10-Formyltetrahydrofolate:L-glutamate ligase (ADP-forming) | ATP + L-Glutamate + 10-Formyltetrahydrofolate -> Phosphate + H+ + ADP + 10-Formyl-THF-L-glutamate | cytosol | 6.3.2.12 | - | -
thiamin monophosphate phosphohydrolase | H2O + Thiamine phosphate -> Phosphate + Thiamin | cytosol | 3.1.3.2 | NZ_CP042582_1_3743308_3743949 or NZ_CP042582_1_4198372_4200036 | -
4-Nitrophenyl phosphate phosphohydrolase | H2O + 4-Nitrophenyl phosphate -> Phosphate + PNP | cytosol | 3.1.3.2 | NZ_CP042582_1_3743308_3743949 or NZ_CP042582_1_4198372_4200036 | -
2-amino-4-hydroxy-6-hydroxymethyl-7,8-dihydropteridine-diphosphate:4-aminobenzoate 2-amino-4-hydroxydihydropteridine-6-methenyltransferase | ABEE + 2-Amino-4-hydroxy-6-hydroxymethyl-7-8-dihydropteridinediphosphate -> PPi + H+ + Dihydropteroate | cytosol | 2.5.1.15 | - | -
alkaline phosphatase | H2O + ethylphosphate -> Phosphate + Ethanol | cytosol | 3.1.3.2, 3.1.3.1 | NZ_CP042582_1_3743308_3743949 or NZ_CP042582_1_4198372_4200036 | -

Genes: NZ_CP042582_1_687850_687293, NZ_CP042582_1_3743308_3743949, NZ_CP042582_1_4198372_4200036

Subsystem: FOLATE-SYN-GS1